Organism: Rozella allomycis CSF55. Proteins placed by automatic annotation (unreviewed entries).

Other members. Genes: O9G_005793 (A0A075AMG5), O9G_000179 (A0A075ANY7), O9G_003434 (A0A075AQ67), O9G_001849 (A0A075AV90), O9G_000584 (A0A075AW63), O9G_006245 (A0A075AZQ9), O9G_002770 (A0A075B175), O9G_006246 (A0A075B1D0), O9G_003334 (A0A075B1P6), O9G_006083 (A0A075B2F1), O9G_003570 (A0A075B3X5), O9G_003552 (A0A075B401)

Pathway: protein ubiquitination (protein modification) in Rozella allomycis CSF55.
